Organism: Malus domestica
Source: MapMan bin assignment (PLAZA 5.0)

Genes assigned to this bin (4):
MD11G1248900, MD15G1348800, MD16G1100200, MD16G1100400

MapMan bin: Cell wall organisation > hemicellulose > xyloglucan > modification and degradation > alpha-L-fucosidase (FXG)
Identifier: 21.2.1.2.7
Parent bin: Cell wall organisation > hemicellulose > xyloglucan > modification and degradation
